MapMan bin: DNA damage response > nonhomologous end-joining (NHEJ) repair > LIG4-XRCC4 ligase complex > component XRCC4
Species: Anthoceros agrestis
Database: MapMan bin assignment (PLAZA 5.0)
Identifier: 14.4.3.2
Parent bin: DNA damage response > nonhomologous end-joining (NHEJ) repair > LIG4-XRCC4 ligase complex

Genes assigned to this bin (1):
- AagrBONN_evm.TU.Sc2ySwM_228.5661
